Exchange and demand reactions in Clostridia bacterium UC5.1-2E3 (metagenomic species pangenome msp_0647)
Subsystem of Gut microbiome atlas model msp_0647, a genome-scale metabolic model of Clostridia bacterium UC5.1-2E3 (metagenomic species pangenome msp_0647). It holds 128 reactions.

Boundary reactions, boundary, both ways: Cl-; Cu2+; Mg; Ca2+; H2O; H2; Fe2+; fe3; L-Alanine; L-Arginine; L-Asparagine; L-Aspartate; L-Cysteine; L-Glutamate; L-Glutamine; L-Histidine; L-Isoleucine; L-Leucine; L-Lysine; L-Methionine; L-Phenylalanine; L-Threonine; L-Tryptophan; L-Tyrosine; L-Valine; Glycine; L-Proline; Mn2+; Co2+; Folate; H+; Zn2+; L-Serine.

Boundary reactions, boundary, closed by default: Sulfate; O2; H2S; Allantoin; Amylotriose; BIOT; Cytidine; Cytosine; D-Alanine; Deoxyguanosine; Deoxyinosine; Deoxyuridine; D-Serine; Glycerol; GSH; Guanine; Homocysteine; L-Inositol; Ornithine; PPi; XAN; (R)-3-Hydroxybutanoate; 5'-Deoxyadenosine; Calomide; Cbl; Citrate; Cys-Gly; Glycolaldehyde; Maltohexaose; Methanol; Putrescine; Sorbitol; Spermidine; Taurine; Thiamin; TRHL; Adenine; 4-Hydroxybenzoate; D-Glutamate; N-Acetyl-D-mannosamine; Siroheme; Menaquinone 7; 2-Demethylmenaquinone 8; Menaquinone 8; Ubiquinone-8; Neu5Ac; Nicotinamide ribonucleotide; 1,2-Diacyl-sn-glycerol dioctadecanoyl; Oxalate; Amylose; Melitose; H2O2; NO; Sulfite.

Boundary reactions, boundary, leaves the system: NH3; Biomass; Ethanol; Formate; L-Lactate; Propionate; CO2; Acetate; Succinate; (S,S)-2,3-Butanediol; Acetaldehyde; Choline; Acetoacetate; Formaldehyde; Fumarate; indol; Isovaleric acid.

Boundary reactions, boundary, enters the system: Nitrite; Phosphate; D-Glucose; Adenosine; AMP; Deoxyadenosine; D-Ribose; Heme; HYXN; Inosine; LACT; Maltose; Niacin; Pyridoxal; Riboflavin; Sucrose; Uracil; Uridine; PAN; D-Fructose; D-Mannose; beta D-Galactose; Starch; Melibiose.